# Carbohydrate metabolism > nucleotide sugar biosynthesis > UDP-N-acetylglucosamine biosynthesis > salvage biosynthesis > N-acetylglucosamine kinase

Organism: Dioscorea dumetorum
Source: MapMan bin assignment (PLAZA 5.0)

Genes assigned to this bin (2):
- DDU693G0612
- DDU565G0374

Identifier: 3.13.9.2.1
Parent bin: Carbohydrate metabolism > nucleotide sugar biosynthesis > UDP-N-acetylglucosamine biosynthesis > salvage biosynthesis
